A KEGG organism pathway
Organism: Bordetella holmesii ATCC 51541 (Prokaryotes > Bacteria > Betaproteobacteria > Bordetella)
Genes are placed on KEGG's reference pathway by orthology. The organism may not use every step.

Reaction sequence 1:
1. L-Glutamate => N-Acetyl-L-glutamate. Acetyl-CoA + L-Glutamate <=> CoA + N-Acetyl-L-glutamate (R00259, EC 2.3.1.1). Catalysed by glutamate N-acetyltransferase / amino-acid N-acetyltransferase: argJ (D560_1933); amino-acid N-acetyltransferase: argA (D560_2562).
2. N-Acetyl-L-glutamate => N-Acetyl-L-glutamate 5-phosphate. ATP + N-Acetyl-L-glutamate <=> ADP + N-Acetyl-L-glutamate 5-phosphate (R02649, EC 2.7.2.8). Catalysed by acetylglutamate kinase: argB (D560_1811).
3. N-Acetyl-L-glutamate 5-phosphate => N-Acetyl-L-glutamate 5-semialdehyde. N-Acetyl-L-glutamate 5-semialdehyde + Orthophosphate + NADP+ <=> N-Acetyl-L-glutamate 5-phosphate + NADPH + H+ (R03443, EC 1.2.1.38). Catalysed by N-acetyl-gamma-glutamyl-phosphate reductase: D560_0860, D560_2029.
4. N-Acetyl-L-glutamate 5-semialdehyde => N-Acetylornithine. N-Acetylornithine + 2-Oxoglutarate <=> N-Acetyl-L-glutamate 5-semialdehyde + L-Glutamate (R02283, EC 2.6.1.11). Catalysed by acetylornithine/N-succinyldiaminopimelate aminotransferase: argD (D560_2689), D560_1497.
5. N-Acetylornithine => L-Ornithine. N-Acetylornithine + H2O <=> Acetate + L-Ornithine (R00669, EC 3.5.1.16). Catalysed by acetylornithine deacetylase: argE (D560_2290). Alternatively: N-Acetylornithine + L-Glutamate <=> L-Ornithine + N-Acetyl-L-glutamate (R02282, EC 2.3.1.35). Catalysed by glutamate N-acetyltransferase / amino-acid N-acetyltransferase: argJ.

Reaction sequence 2:
1. Carbamoyl phosphate + L-Ornithine => L-Citrulline. Carbamoyl phosphate + L-Ornithine <=> Orthophosphate + L-Citrulline (R01398, EC 2.1.3.3). Catalysed by ornithine carbamoyltransferase: argF (D560_2688).
2. L-Citrulline + L-Aspartate => N-(L-Arginino)succinate. ATP + L-Citrulline + L-Aspartate <=> AMP + Diphosphate + N-(L-Arginino)succinate (R01954, EC 6.3.4.5). Catalysed by argininosuccinate synthase: argG (D560_2687).
3. N-(L-Arginino)succinate => L-Arginine + Fumarate. N-(L-Arginino)succinate <=> Fumarate + L-Arginine (R01086, EC 4.3.2.1). Catalysed by argininosuccinate lyase: D560_0172, D560_2066, D560_2473.

Further reactions:
  N-Acetyl-L-citrulline => L-Citrulline. N-Acetyl-L-citrulline + H2O <=> Acetate + L-Citrulline (R09107, EC 3.5.1.16). Catalysed by acetylornithine deacetylase: argE.
  L-Glutamine => Carbamoyl phosphate. 2 ATP + L-Glutamine + HCO3- + H2O <=> 2 ADP + Orthophosphate + L-Glutamate + Carbamoyl phosphate (R00575, EC 6.3.5.5). Catalysed by carbamoyl-phosphate synthase large subunit: D560_3113, D560_3114; carbamoyl-phosphate synthase small subunit: carA (D560_3112).
  L-Arginine => L-Ornithine + Urea. L-Arginine + H2O <=> L-Ornithine + Urea (R00551, EC 3.5.3.1). Catalysed by arginase: rocF (D560_0530).
  L-Glutamate <=> Ammonia. L-Glutamate + NAD+ + H2O <=> 2-Oxoglutarate + Ammonia + NADH + H+ (R00243, EC 1.4.1.3). Catalysed by glutamate dehydrogenase (NAD(P)+): D560_3447.
  L-Glutamate <=> Ammonia. L-Glutamate + NADP+ + H2O <=> 2-Oxoglutarate + Ammonia + NADPH + H+ (R00248, EC 1.4.1.3, 1.4.1.4). Catalysed by glutamate dehydrogenase (NAD(P)+): D560_3447; glutamate dehydrogenase (NADP+): D560_1796.
  L-Glutamine => Ammonia. L-Glutamine + H2O <=> L-Glutamate + Ammonia (R00256, EC 6.3.5.5). Catalysed by carbamoyl-phosphate synthase large subunit: D560_3113, D560_3114; carbamoyl-phosphate synthase small subunit: carA.
  Urea-1-carboxylate => CO2. Urea-1-carboxylate + H2O <=> 2 CO2 + 2 Ammonia (R00005, EC 3.5.1.54). Catalysed by allophanate hydrolase: atzF (D560_2863).

Compounds on the reference map, across all species:
CO2; Ammonia; L-Glutamate; 2-Oxoglutarate; L-Aspartate; L-Arginine; L-Glutamine; L-Ornithine; Urea; Fumarate; Carbamoyl phosphate; L-Citrulline; N-Acetylornithine; N-Acetyl-L-glutamate; Urea-1-carboxylate; N-Acetyl-L-glutamate 5-semialdehyde; N-(L-Arginino)succinate; N-Acetyl-L-glutamate 5-phosphate; N-Acetyl-L-citrulline; LysW-L-glutamate; LysW-L-glutamyl 5-phosphate; LysW-L-glutamate 5-semialdehyde; LysW-L-ornithine

Name of this pathway: Arginine biosynthesis - Bordetella holmesii ATCC 51541
KEGG pathway bho00220
Class: Metabolism > Amino acid metabolism

Modules complete in this genome:
  Ornithine biosynthesis, glutamate => ornithine (M00028)
  Arginine biosynthesis, ornithine => arginine (M00844)

Related pathways:
  Citrate cycle (TCA cycle); Pyrimidine metabolism; Alanine, aspartate and glutamate metabolism; Arginine and proline metabolism; D-Amino acid metabolism; Nitrogen metabolism
